Organism: Erinaceus europaeus. Proteins placed by automatic annotation (unreviewed entries).

Sub-pathway: phosphatidylethanolamine from ethanolamine
Step 2 of 3: ethanolamine-phosphate cytidylyltransferase (EC 2.7.7.14). Genes: PCYT2 (A0A1S3ANX6)
  phosphoethanolamine + CTP + H(+) = CDP-ethanolamine + diphosphate [RHEA:24592]

Pathway: phosphatidylethanolamine biosynthesis (phospholipid metabolism) in Erinaceus europaeus.
